Clusters of the STRING functional association network
Organism: Brachypodium distachyon

Mixed, incl. Nitrate transporter, and Molybdopterin synthase complex: A0A0Q3EYB6, LOC100844383, LOC100829419, A0A0Q3H435, LOC100846904, LOC100826356, LOC100825151, LOC100833586, A0A2K2D489, I1GQZ4_BRADI, I1H3Q5_BRADI, I1HJQ4_BRADI, I1HQL9_BRADI, I1HQR7_BRADI, I1HW98_BRADI, I1IAL0_BRADI, I1IER4_BRADI, I1IPN9_BRADI, I1IQ20_BRADI, I1J2Y0_BRADI
Molybdopterin synthase complex, and Nitrate transporter: LOC100829419, A0A0Q3H435, LOC100846904, LOC100826356, LOC100833586, A0A2K2D489, I1GQZ4_BRADI, I1HQL9_BRADI, I1HQR7_BRADI, I1HW98_BRADI, I1IAL0_BRADI, I1IER4_BRADI, I1IPN9_BRADI, I1IQ20_BRADI, I1J2Y0_BRADI
Molybdopterin synthase complex, and MoaB/Mog domain: A0A0Q3H435, LOC100846904, I1IAL0_BRADI, I1IPN9_BRADI, I1J2Y0_BRADI
Mixed, incl. Elongation factor 1-gamma, plant, and Translation elongation factor EF1A, eukaryotic/archaeal: A0A0Q3NX72, I1GRG5_BRADI, I1GXU5_BRADI, I1IJL0_BRADI, I1IKC7_BRADI
Nitrate reductase NADH dependent, and Nitrate transporter: LOC100829419, LOC100826356, LOC100833586, I1HQR7_BRADI, I1IER4_BRADI
Ammonia transport, and Preprotein binding: LOC100830349, LOC100845665, LOC100824541, LOC100832945, C3SAC2_BRADI, I1GL42_BRADI, I1HIJ5_BRADI, I1HTT4_BRADI, I1HTT5_BRADI, I1IAE7_BRADI, I1IBN3_BRADI, I1IC17_BRADI, I1IZJ3_BRADI, I1J044_BRADI, I1J0Z2_BRADI
Ammonium transporter, conserved site, and Preprotein binding: LOC100830349, LOC100824541, LOC100832945, I1HTT4_BRADI, I1HTT5_BRADI, I1IBN3_BRADI, I1IC17_BRADI, I1IZJ3_BRADI, I1J044_BRADI, I1J0Z2_BRADI
Ammonium transporter, conserved site, and Preprotein binding: LOC100824541, LOC100832945, I1HTT4_BRADI, I1IC17_BRADI, I1IZJ3_BRADI
Ammonium transporter, conserved site, and EF-hand domain: LOC100830349, I1HTT5_BRADI, I1IBN3_BRADI, I1J044_BRADI, I1J0Z2_BRADI
Mixed, incl. Ferroxidase activity, and Rubredoxin-like domain: I1HKJ6_BRADI, I1I2U1_BRADI, I1I9G7_BRADI, I1IHT7_BRADI, I1IV67_BRADI
Starch and sucrose metabolism: LOC100834221, LOC100821418, A0A0Q3GVX8, LOC100841916, LOC100835372, LOC100831289, LOC100830583, LOC100821718, LOC100831694, LOC100824447, A0A0Q3JNU4, LOC100823727, A0A0Q3PWA6, LOC100825202, A0A2K2CMW0, A0A2K2D9A2, A0A2K2DIK9, A0A2K2DSJ8, I1GN40_BRADI, I1GNL6_BRADI, I1GPG9_BRADI, I1GRF8_BRADI, I1GTP8_BRADI, I1GTQ0_BRADI, I1GV45_BRADI, I1GV79_BRADI, I1GVF7_BRADI, I1GWZ8_BRADI, I1GYK1_BRADI, I1H037_BRADI, I1H0T2_BRADI, I1H1A4_BRADI, I1H316_BRADI, I1H4Q8_BRADI, I1H5N7_BRADI, I1H9W3_BRADI, I1HDP9_BRADI, I1HFZ1_BRADI, I1HH88_BRADI, I1HLZ7_BRADI, I1HNS2_BRADI, I1HQX9_BRADI, I1HTF8_BRADI, I1HUL8_BRADI, I1I2Q2_BRADI, I1I399_BRADI, I1I4I6_BRADI, I1I699_BRADI, I1I8M0_BRADI, I1I9U3_BRADI, I1IA59_BRADI, I1IDD1_BRADI, I1IEV6_BRADI, I1IFB9_BRADI, I1IMD8_BRADI, I1IP77_BRADI, I1IQR0_BRADI, I1ISL8_BRADI, I1IXB3_BRADI, I1J204_BRADI
Starch metabolic process, and Sucrose synthase: LOC100834221, A0A0Q3GVX8, LOC100841916, LOC100835372, LOC100831289, LOC100830583, LOC100821718, LOC100831694, LOC100824447, A0A0Q3JNU4, LOC100823727, A0A0Q3PWA6, LOC100825202, A0A2K2D9A2, A0A2K2DIK9, I1GN40_BRADI, I1GNL6_BRADI, I1GRF8_BRADI, I1GTP8_BRADI, I1GTQ0_BRADI, I1GV45_BRADI, I1GV79_BRADI, I1GWZ8_BRADI, I1GYK1_BRADI, I1H037_BRADI, I1H0T2_BRADI, I1H1A4_BRADI, I1H5N7_BRADI, I1H9W3_BRADI, I1HFZ1_BRADI, I1HH88_BRADI, I1HNS2_BRADI, I1HQX9_BRADI, I1HTF8_BRADI, I1I2Q2_BRADI, I1I399_BRADI, I1I4I6_BRADI, I1I699_BRADI, I1I8M0_BRADI, I1IA59_BRADI, I1IEV6_BRADI, I1IFB9_BRADI, I1IMD8_BRADI, I1IP77_BRADI, I1IQR0_BRADI, I1ISL8_BRADI, I1IXB3_BRADI, I1J204_BRADI
Starch metabolic process, and Sucrose synthase: LOC100834221, A0A0Q3GVX8, LOC100841916, LOC100835372, LOC100831289, LOC100830583, LOC100821718, LOC100831694, A0A0Q3JNU4, LOC100823727, A0A0Q3PWA6, LOC100825202, A0A2K2DIK9, I1GN40_BRADI, I1GNL6_BRADI, I1GRF8_BRADI, I1GV45_BRADI, I1GV79_BRADI, I1GYK1_BRADI, I1H037_BRADI, I1H0T2_BRADI, I1H1A4_BRADI, I1H5N7_BRADI, I1HFZ1_BRADI, I1HH88_BRADI, I1HNS2_BRADI, I1HQX9_BRADI, I1HTF8_BRADI, I1I2Q2_BRADI, I1I399_BRADI, I1I8M0_BRADI, I1IA59_BRADI, I1IEV6_BRADI, I1IFB9_BRADI, I1IMD8_BRADI, I1IP77_BRADI, I1ISL8_BRADI, I1IXB3_BRADI, I1J204_BRADI
Starch biosynthetic process, and Sucrose synthase: A0A0Q3GVX8, LOC100841916, LOC100831289, LOC100830583, LOC100821718, LOC100831694, A0A0Q3JNU4, A0A0Q3PWA6, LOC100825202, A0A2K2DIK9, I1GN40_BRADI, I1GNL6_BRADI, I1GRF8_BRADI, I1GV45_BRADI, I1GV79_BRADI, I1GYK1_BRADI, I1H037_BRADI, I1H0T2_BRADI, I1H1A4_BRADI, I1H5N7_BRADI, I1HFZ1_BRADI, I1HNS2_BRADI, I1HQX9_BRADI, I1HTF8_BRADI, I1I2Q2_BRADI, I1I399_BRADI, I1I8M0_BRADI, I1IA59_BRADI, I1IEV6_BRADI, I1IMD8_BRADI, I1IP77_BRADI, I1ISL8_BRADI, I1IXB3_BRADI, I1J204_BRADI
Starch biosynthesis, and Sucrose synthase: LOC100830583, A0A0Q3JNU4, A0A0Q3PWA6, I1GN40_BRADI, I1GNL6_BRADI, I1GV45_BRADI, I1H037_BRADI, I1H1A4_BRADI, I1H5N7_BRADI, I1HNS2_BRADI, I1I2Q2_BRADI, I1I399_BRADI, I1IMD8_BRADI, I1IP77_BRADI, I1ISL8_BRADI
Starch biosynthesis, and Sucrose-phosphate synthase, plant: A0A0Q3PWA6, I1GV45_BRADI, I1H1A4_BRADI, I1H5N7_BRADI, I1HNS2_BRADI, I1I399_BRADI, I1IMD8_BRADI, I1IP77_BRADI
Glycogen metabolic process, and Phosphoglucomutase: LOC100830583, A0A0Q3JNU4, I1GN40_BRADI, I1H037_BRADI, I1ISL8_BRADI
Alpha amylase, catalytic domain, and Maltose catabolic process: A0A0Q3GVX8, LOC100831289, LOC100821718, LOC100825202, I1GRF8_BRADI, I1GV79_BRADI, I1GYK1_BRADI, I1HQX9_BRADI, I1HTF8_BRADI, I1I8M0_BRADI, I1IA59_BRADI, I1IEV6_BRADI, I1IXB3_BRADI
Alpha amylase, catalytic domain, and Maltose catabolic process: A0A0Q3GVX8, LOC100831289, LOC100825202, I1GV79_BRADI, I1HQX9_BRADI, I1HTF8_BRADI
alpha-1,4-glucosidase activity, and Alpha-amylase domain: LOC100824447, A0A2K2D9A2, I1GTP8_BRADI, I1GTQ0_BRADI, I1GWZ8_BRADI, I1IQR0_BRADI
Mixed, incl. Sucrose phosphatase-like domain, and Sucrose synthase, plant/cyanobacteria: LOC100821418, A0A2K2CMW0, A0A2K2DSJ8, I1GPG9_BRADI, I1GVF7_BRADI, I1H316_BRADI, I1H4Q8_BRADI, I1HLZ7_BRADI, I1HUL8_BRADI, I1I9U3_BRADI, I1IDD1_BRADI
Sucrose phosphatase-like domain, and Sucrose synthase, plant/cyanobacteria: LOC100821418, I1GVF7_BRADI, I1H316_BRADI, I1H4Q8_BRADI, I1HLZ7_BRADI, I1HUL8_BRADI
Trehalose-phosphatase: LOC100824359, LOC100843476, LOC100828278, LOC100843888, I1GUE7_BRADI, I1GZN3_BRADI, I1H4Y8_BRADI, I1H7W5_BRADI, I1HHK3_BRADI, I1HRK4_BRADI, I1I6Y4_BRADI, I1I713_BRADI, I1I7H9_BRADI, I1ICA7_BRADI, I1IDC6_BRADI, I1IPP8_BRADI, I1IPY3_BRADI, I1IU17_BRADI
Trehalose-phosphatase: LOC100824359, LOC100843476, LOC100828278, LOC100843888, I1GZN3_BRADI, I1H7W5_BRADI, I1I6Y4_BRADI, I1I7H9_BRADI, I1ICA7_BRADI, I1IDC6_BRADI, I1IPY3_BRADI, I1IU17_BRADI
Glycosyltransferase family 20, and Digestion of dietary carbohydrate: LOC100843476, LOC100828278, I1I6Y4_BRADI, I1I7H9_BRADI, I1ICA7_BRADI, I1IU17_BRADI
Glycogen breakdown (glycogenolysis), and GDP-Man:Man1GlcNAc2-PP-Dol alpha-1,3-mannosyltransferase activity: LOC100825315, LOC100839383, A0A2K2D498, A0A2K2D4R6, I1HE66_BRADI, I1J0E7_BRADI
Nucleotide-sugar biosynthetic process, and Sulfolipid metabolic process: A0A0Q3IU38, A0A0Q3K068, LOC100828045, A0A2K2CWJ6, I1GN45_BRADI, I1GNZ2_BRADI, I1GR81_BRADI, I1GUT5_BRADI, I1GVL8_BRADI, I1H081_BRADI, I1H1S6_BRADI, I1H2U1_BRADI, I1H3B1_BRADI, I1H3Y0_BRADI, I1H407_BRADI, I1H4K0_BRADI, I1H6U0_BRADI, I1H6W7_BRADI, I1H726_BRADI, I1H7F4_BRADI, I1H8B7_BRADI, I1H9N2_BRADI, I1HBW3_BRADI, I1HGC7_BRADI, I1HIJ6_BRADI, I1HJY1_BRADI, I1HK76_BRADI, I1HKZ4_BRADI, I1HN66_BRADI, I1HT66_BRADI, I1HTC9_BRADI, I1HVK7_BRADI, I1HWE6_BRADI, I1HZ11_BRADI, I1I0P0_BRADI, I1I0P6_BRADI, I1I1X3_BRADI, I1I411_BRADI, I1I6H2_BRADI, I1IAX8_BRADI, I1ICL3_BRADI, I1ID87_BRADI, I1IHM3_BRADI, I1IKR6_BRADI, I1INE9_BRADI, I1IPD3_BRADI, I1IR89_BRADI, I1IRI8_BRADI, I1IS21_BRADI, I1IUR9_BRADI, I1J1S2_BRADI, I1J1W1_BRADI
Nucleotide-sugar biosynthetic process, and Sulfolipid metabolic process: A0A0Q3K068, I1GN45_BRADI, I1GNZ2_BRADI, I1GR81_BRADI, I1GVL8_BRADI, I1H081_BRADI, I1H1S6_BRADI, I1H3B1_BRADI, I1H3Y0_BRADI, I1H4K0_BRADI, I1H6U0_BRADI, I1H6W7_BRADI, I1H726_BRADI, I1H7F4_BRADI, I1H8B7_BRADI, I1HBW3_BRADI, I1HIJ6_BRADI, I1HJY1_BRADI, I1HK76_BRADI, I1HKZ4_BRADI, I1HN66_BRADI, I1HT66_BRADI, I1HTC9_BRADI, I1HVK7_BRADI, I1HWE6_BRADI, I1HZ11_BRADI, I1I0P0_BRADI, I1I411_BRADI, I1I6H2_BRADI, I1ICL3_BRADI, I1IHM3_BRADI, I1IKR6_BRADI, I1INE9_BRADI, I1IPD3_BRADI, I1IRI8_BRADI, I1IS21_BRADI, I1J1W1_BRADI
Nucleotide-sugar biosynthetic process, and Sulfolipid metabolic process: I1GNZ2_BRADI, I1GVL8_BRADI, I1H1S6_BRADI, I1H3B1_BRADI, I1H4K0_BRADI, I1H726_BRADI, I1H8B7_BRADI, I1HBW3_BRADI, I1HIJ6_BRADI, I1HJY1_BRADI, I1HKZ4_BRADI, I1HN66_BRADI, I1HTC9_BRADI, I1HWE6_BRADI, I1HZ11_BRADI, I1I411_BRADI, I1I6H2_BRADI, I1ICL3_BRADI, I1IKR6_BRADI, I1INE9_BRADI, I1IPD3_BRADI, I1IS21_BRADI
Nucleotide-sugar biosynthetic process, and GDP-mannose 3,5-epimerase: I1GNZ2_BRADI, I1GVL8_BRADI, I1H1S6_BRADI, I1H3B1_BRADI, I1H726_BRADI, I1H8B7_BRADI, I1HKZ4_BRADI, I1HN66_BRADI, I1HTC9_BRADI, I1HWE6_BRADI, I1HZ11_BRADI, I1I411_BRADI, I1ICL3_BRADI, I1IKR6_BRADI, I1INE9_BRADI, I1IPD3_BRADI, I1IS21_BRADI
dTDP-glucose 4,6-dehydratase, and Formation of the active cofactor, UDP-glucuronate: I1GNZ2_BRADI, I1H3B1_BRADI, I1HKZ4_BRADI, I1HN66_BRADI, I1HWE6_BRADI, I1HZ11_BRADI, I1ICL3_BRADI, I1INE9_BRADI, I1IPD3_BRADI, I1IS21_BRADI
UDP binding domain, and dTDP-glucose 4,6-dehydratase: I1GNZ2_BRADI, I1HKZ4_BRADI, I1HZ11_BRADI, I1INE9_BRADI, I1IS21_BRADI
MobA-like NTP transferase domain, and GDP-mannose 3,5-epimerase: I1H726_BRADI, I1H8B7_BRADI, I1HTC9_BRADI, I1I411_BRADI, I1IKR6_BRADI
Sulfolipid metabolic process: I1H4K0_BRADI, I1HBW3_BRADI, I1HIJ6_BRADI, I1HJY1_BRADI, I1I6H2_BRADI
UDP-glucuronic acid decarboxylase, and Capsule organization: A0A0Q3K068, I1GN45_BRADI, I1GR81_BRADI, I1H081_BRADI, I1H3Y0_BRADI, I1H6U0_BRADI, I1H6W7_BRADI, I1H7F4_BRADI, I1HK76_BRADI, I1HT66_BRADI, I1HVK7_BRADI, I1I0P0_BRADI, I1IHM3_BRADI, I1IRI8_BRADI, I1J1W1_BRADI
UDP-D-xylose metabolic process, and UDP-glucuronate 4-epimerase activity: I1GN45_BRADI, I1H081_BRADI, I1H6U0_BRADI, I1H6W7_BRADI, I1H7F4_BRADI, I1HVK7_BRADI
Capsule organization, and UDP-D-xylose metabolic process: I1GR81_BRADI, I1H3Y0_BRADI, I1HK76_BRADI, I1I0P0_BRADI, I1IHM3_BRADI
Synthesis of UDP-N-acetyl-glucosamine: A0A0Q3IU38, LOC100828045, A0A2K2CWJ6, I1GUT5_BRADI, I1H2U1_BRADI, I1H407_BRADI, I1H9N2_BRADI, I1HGC7_BRADI, I1I0P6_BRADI, I1I1X3_BRADI, I1IAX8_BRADI, I1ID87_BRADI, I1IR89_BRADI, I1IUR9_BRADI, I1J1S2_BRADI
Amino sugar biosynthetic process, and Phosphomannomutase activity: A0A0Q3IU38, LOC100828045, I1GUT5_BRADI, I1H2U1_BRADI, I1H9N2_BRADI, I1I1X3_BRADI, I1ID87_BRADI, I1IR89_BRADI, I1IUR9_BRADI, I1J1S2_BRADI
Glucosamine 6-phosphate N-acetyltransferase, and Alpha-D-phosphohexomutase, alpha/beta/alpha I/II/III: I1GUT5_BRADI, I1H2U1_BRADI, I1ID87_BRADI, I1IR89_BRADI, I1IUR9_BRADI
